mRNA surveillance pathway - Penicillium rubens
KEGG pathway pcs03015
Organism: Penicillium rubens (Eukaryotes > Fungi > Ascomycetes > Eurotiomycetes)
Genes are placed on KEGG's reference pathway by orthology. The organism may not use every step.
Class: Genetic Information Processing > Translation

The mRNA surveillance pathway is a quality control mechanism that detects and degrades abnormal mRNAs. These pathways include nonsense-mediated mRNA decay (NMD), nonstop mRNA decay (NSD), and no-go decay (NGD). NMD is a mechanism that eliminates mRNAs containing premature translation-termination codons (PTCs). In vertebrates, PTCs trigger efficient NMD when located upstream of an exon junction complex (EJC). Upf3, together with Upf1 and Upf2, may signal the presence of the PTC to the 5'end of the transcript, resulting in decapping and rapid exonucleolytic digestion of the mRNA. In the NSD pathway, which targets mRNAs lacking termination codons, the ribosome is believed to translate through the 3' untranslated region and stall at the end of the poly(A) tail. NSD involves an eRF3-like protein, Ski7p, which is hypothesized to bind the empty A site of the ribosome and recruit the exosome to degrade the mRNA from the 3' end. NGD targets mRNAs with stalls in translation elongation for endonucleolytic cleavage in a process involving the Dom34 and Hbs1 proteins.

[Interactions and regulation (reference wiring, genes placed by orthology)]
N7525_002058 [NCBP1]/Pc12g04560 [NCBP1] binds N7525_003746 [NCBP2]/Pc13g04070 [NCBP2] and N7525_002937 [UPF1] group (N7525_002937 [UPF1], Pc13g12330 [UPF1], Pc13g13030 [UPF1], Pc16g11570 [UPF1]).
N7525_007095 [CLP1]/Pc21g06240 [CLP1] binds N7525_002009 [PCF11].
The complex of N7525_006495 [FIP1L1]/Pc21g20550 [FIP1L1] + N7525_006224 [CPSF3]/Pc21g23430 [CPSF3] + N7525_001032 [CPSF2]/Pc12g15810 [CPSF2] + N7525_005254 [CPSF1]/Pc22g10080 [CPSF1] + N7525_003882 [CPSF4]/Pc22g25210 [CPSF4] binds the complex of N7525_003711 [PFS2]/Pc13g04390 [PFS2] + N7525_007225 [WDR82]/Pc21g07560 [WDR82] + N7525_007716 [MPE1]/Pc21g11350 [MPE1] + N7525_000373 [PPP1C] group (N7525_000373 [PPP1C], N7525_010768 [PPP1C], Pc16g09820 [PPP1C], Pc18g06430 [PPP1C]) + N7525_000498 [SSU72]/Pc18g05150 [SSU72].
N7525_010734 [NXF]/Pc16g10160 [NXF] binds N7525_003437 [NXT1_2]/Pc13g07320 [NXT1_2].
N7525_007006 [SYMPK]/Pc21g05260 [SYMPK] binds the complex of N7525_010702 [CSTF2]/Pc16g10490 [CSTF2] + N7525_003252 [CSTF3]/Pc13g09250 [CSTF3].
N7525_005436 [MSI]/Pc22g08010 [MSI] binds N7525_010844 [PABPC]/Pc16g09030 [PABPC].
N7525_008531 [ETF1]/Pc20g00710 [ETF1] binds the complex of N7525_002937 [UPF1] group + N7525_001926 [UPF2]/Pc12g06250 [UPF2] + N7525_010125 [UPF3]/Pc06g00100 [UPF3].
The complex of N7525_002937 [UPF1] group + N7525_001926 [UPF2]/Pc12g06250 [UPF2] + N7525_010125 [UPF3]/Pc06g00100 [UPF3] binds N7525_001553 [ERF3]/Pc12g10180 [ERF3].
N7525_001553 [ERF3]/Pc12g10180 [ERF3] binds N7525_010844 [PABPC]/Pc16g09030 [PABPC].
N7525_001507 [HBS1]/Pc12g10680 [HBS1] binds N7525_000352 [PELO]/Pc13g01540 [PELO].

[Genes]
N7525_001636: mRNA (guanine-N(7))-methyltransferase [K00565; EC 2.1.1.56]
Pc12g09290: Pc12g09290 [K00565; EC 2.1.1.56]
N7525_008531: uncharacterized protein [K03265]
Pc20g00710: Pc20g00710 [K03265]
N7525_001553: uncharacterized protein [K03267]
Pc12g10180: Pc12g10180 [K03267]
N7525_000770: uncharacterized protein [K03456]
Pc18g02160: Pc18g02160 [K03456]
N7525_002160: uncharacterized protein [K04354]
Pc12g03110: Pc12g03110 [K04354]
N7525_006480: uncharacterized protein [K04382; EC 3.1.3.16]
Pc21g20690: Pc21g20690 [K04382; EC 3.1.3.16]
N7525_007006: uncharacterized protein [K06100]
Pc21g05260: Pc21g05260 [K06100]
N7525_000373: Phosphoprotein phosphatase PPZ [K06269; EC 3.1.3.16]
N7525_010768: Serine/threonine-specific protein phosphatase/bis(5-nucleosyl)-tetraphosphatase [K06269; EC 3.1.3.16]
Pc16g09820: Pc16g09820 [K06269; EC 3.1.3.16]
Pc18g06430: Pc18g06430 [K06269; EC 3.1.3.16]
N7525_000352: uncharacterized protein [K06965]
Pc13g01540: Pc13g01540 [K06965]
N7525_008088: uncharacterized protein [K11584]
Pc21g15490: Pc21g15490 [K11584]
N7525_003993: Helicase C-terminal [K12812; EC 5.6.2.7]
Pc22g24000: Pc22g24000 [K12812; EC 5.6.2.7]
N7525_000599: uncharacterized protein [K12876]
Pc18g03980: Pc18g03980 [K12876]
N7525_002673: Mago nashi protein [K12877]
Pc13g13540: Pc13g13540 [K12877]
N7525_004764: RNA binding protein [K12881]
N7525_006827: uncharacterized protein [K12881]
Pc21g03160: Pc21g03160 [K12881]
Pc22g16240: Pc22g16240 [K12881]
N7525_002058: uncharacterized protein [K12882]
Pc12g04560: Pc12g04560 [K12882]
N7525_003746: uncharacterized protein [K12883]
Pc13g04070: Pc13g04070 [K12883]
N7525_008058: uncharacterized protein [K13025; EC 5.6.2.7]
Pc21g15180: Pc21g15180 [K13025; EC 5.6.2.7]
N7525_010844: uncharacterized protein [K13126]
Pc16g09030: Pc16g09030 [K13126]
Pc20g06520: Pc20g06520 [K13171]
N7525_010734: uncharacterized protein [K14284]
Pc16g10160: Pc16g10160 [K14284]
N7525_003437: uncharacterized protein [K14285]
Pc13g07320: Pc13g07320 [K14285]
N7525_005037: uncharacterized protein [K14294]
Pc22g13290: Pc22g13290 [K14294]
N7525_006205: uncharacterized protein [K14324]
Pc21g23620: Pc21g23620 [K14324]
Pc13g05610: Pc13g05610 [K14325]
N7525_002937: uncharacterized protein [K14326; EC 5.6.2.5, 5.6.2.3]
Pc13g12330: Pc13g12330 [K14326; EC 5.6.2.5, 5.6.2.3]
Pc13g13030: Pc13g13030 [K14326; EC 5.6.2.5, 5.6.2.3]
Pc16g11570: Pc16g11570 [K14326; EC 5.6.2.5, 5.6.2.3]
N7525_001926: uncharacterized protein [K14327]
Pc12g06250: Pc12g06250 [K14327]
N7525_010125: uncharacterized protein [K14328]
Pc06g00100: Pc06g00100 [K14328]
N7525_010233: Poly(A) polymerase [K14376; EC 2.7.7.19]
Pc06g01240: Pc06g01240 [K14376; EC 2.7.7.19]
N7525_011406: uncharacterized protein [K14396]
Pc16g02770: Pc16g02770 [K14396]
N7525_008005: uncharacterized protein [K14397]
Pc21g14600: Pc21g14600 [K14397]
N7525_007095: Pre-mRNA cleavage complex II Clp1 [K14399; EC 2.7.1.78]
Pc21g06240: Pc21g06240 [K14399; EC 2.7.1.78]
N7525_002009: RNA polymerase II large subunit CTD [K14400]
N7525_005254: uncharacterized protein [K14401]
Pc22g10080: Pc22g10080 [K14401]
N7525_001032: uncharacterized protein [K14402]
Pc12g15810: Pc12g15810 [K14402]
N7525_006224: uncharacterized protein [K14403; EC 3.1.27.-]
Pc21g23430: Pc21g23430 [K14403; EC 3.1.27.-]
N7525_003882: uncharacterized protein [K14404]
Pc22g25210: Pc22g25210 [K14404]
N7525_006495: uncharacterized protein [K14405]
Pc21g20550: Pc21g20550 [K14405]
N7525_010702: uncharacterized protein [K14407]
Pc16g10490: Pc16g10490 [K14407]
N7525_003252: uncharacterized protein [K14408]
Pc13g09250: Pc13g09250 [K14408]
N7525_005436: uncharacterized protein [K14411]
Pc22g08010: Pc22g08010 [K14411]
N7525_001507: uncharacterized protein [K14416]
Pc12g10680: Pc12g10680 [K14416]
N7525_007225: uncharacterized protein [K14962]
Pc21g07560: Pc21g07560 [K14962]
N7525_007716: uncharacterized protein [K15541]
Pc21g11350: Pc21g11350 [K15541]
N7525_003711: uncharacterized protein [K15542]
Pc13g04390: Pc13g04390 [K15542]
N7525_000498: uncharacterized protein [K15544; EC 3.1.3.16]
Pc18g05150: Pc18g05150 [K15544; EC 3.1.3.16]
N7525_009006: uncharacterized protein [K18655; EC 5.6.2.7]
N7525_003297: uncharacterized protein [K18723]
